Chorismate biosynthesis in Rhizobium aethiopicum

Class: Metabolic intermediate biosynthesis. Proteins placed by automatic annotation (unreviewed entries).

Sub-pathway: chorismate from D-erythrose 4-phosphate and phosphoenolpyruvate
Step 1 of 7: 3-deoxy-7-phosphoheptulonate synthase (EC 2.5.1.54). Genes: GGD53_005454 (A0A7W6QD08)
  D-erythrose 4-phosphate + phosphoenolpyruvate + H2O = 7-phospho-2-dehydro-3-deoxy-D-arabino-heptonate + phosphate [RHEA:14717]
Step 2 of 7: 3-dehydroquinate synthase (EC 4.2.3.4). Genes: aroB (GGD53_006059, A0A7W6QE29)
  7-phospho-2-dehydro-3-deoxy-D-arabino-heptonate = 3-dehydroquinate + phosphate [RHEA:21968]
Step 3 of 7: 3-dehydroquinate dehydratase (EC 4.2.1.10). Genes: aroQ (GGD53_005249, A0A7W6QCK8), aroQ (GGD53_006181, A0A7W6QEB8)
  3-dehydroquinate = 3-dehydroshikimate + H2O [RHEA:21096]
Step 4 of 7: shikimate dehydrogenase (NADP(+)) (EC 1.1.1.25). Genes: aroE (GGD53_001179, A0A7W6MF57)
  shikimate + NADP(+) = 3-dehydroshikimate + NADPH + H(+) [RHEA:17737]
Step 5 of 7: shikimate kinase (EC 2.7.1.71). Genes: aroK (GGD53_006058, A0A7W6QE35)
  shikimate + ATP = 3-phosphoshikimate + ADP + H(+) [RHEA:13121]
Step 6 of 7: 3-phosphoshikimate 1-carboxyvinyltransferase (EC 2.5.1.19). Genes: aroA (GGD53_006307, A0A7W6QEJ3)
  3-phosphoshikimate + phosphoenolpyruvate = 5-O-(1-carboxyvinyl)-3-phosphoshikimate + phosphate [RHEA:21256]
Step 7 of 7: chorismate synthase (EC 4.2.3.5). Genes: aroC (GGD53_003852, A0A7W6Q9F8)
  5-O-(1-carboxyvinyl)-3-phosphoshikimate = chorismate + phosphate [RHEA:21020]
